Pathway: Nitrogen metabolism - Melissococcus plutonius ATCC 35311
KEGG pathway mps00910
Organism: Melissococcus plutonius ATCC 35311 (Prokaryotes > Bacteria > Bacilli > Melissococcus)
Derived from the reference map by orthology, which does not show that the pathway is active here.
Class: Metabolism > Energy metabolism

## Reactions
* Carbamoyl phosphate => Carbamate. ATP + Carbamate <=> ADP + Carbamoyl phosphate (R01395, EC 2.7.2.2). Catalysed by carbamate kinase: MPTP_1093.
* Ammonia => L-Glutamine. ATP + L-Glutamate + Ammonia <=> ADP + Orthophosphate + L-Glutamine (R00253, EC 6.3.1.2). Catalysed by glutamine synthetase: MPTP_0832.
